Phospholipid metabolism in Corynebacterium anserum

Class: Lipid metabolism. Proteins placed by automatic annotation (unreviewed entries).

Other members. Genes: pgsA (GP473_05220, A0A7G7YR41)
